Organism: Candidatus Xiphinematobacter Idaho Grape, genome GCF_001318295.1 (Verrucomicrobiota); 3 of 7 orthologous groups of one pathway present.

- Dcd, dCTP deaminase (COG0717; EC 3.5.4.13): AMD24_RS00340 (WP_062100167.1, 189 aa)
- ThyA, Thymidylate synthase (COG0207; EC 2.1.1.45): AMD24_RS02040 (WP_062100451.1, 264 aa)
- Tmk, Thymidylate kinase (COG0125; EC 2.7.4.9): AMD24_RS00020 (WP_062100118.1, 223 aa)
Not found in this genome: NrdD (COG1328), Dut (COG0756), Dut2 (COG4508), ThyX (COG1351)

Pathway or system: Thymidylate biosynthesis.
